Galactose metabolism in Flavobacterium terrigena

Class: Carbohydrate metabolism. Proteins placed by automatic annotation (unreviewed entries).

Member: UDP-glucose 4-epimerase (EC 5.1.3.2). Genes: SAMN05660918_2692 (A0A1H6WY73)
  UDP-alpha-D-glucose = UDP-alpha-D-galactose [RHEA:22168]
